MapMan bin: Cell cycle organisation > mitosis and meiosis > sister chromatid separation > cohesin regulator complex > component SCC3
Species: Petunia axillaris
Database: MapMan bin assignment (PLAZA 5.0)
Identifier: 13.3.4.1.5
Parent bin: Cell cycle organisation > mitosis and meiosis > sister chromatid separation > cohesin regulator complex

Genes assigned to this bin (1):
- Peaxi162Scf00159g01650
